ABC transporters - Candidatus Sumerlaea chitinivorans
KEGG pathway schv02010
Organism: Candidatus Sumerlaea chitinivorans (Prokaryotes > Bacteria > Bacteria incertae sedis > Sumerlaea)
Derived from the reference map by orthology, which does not show that the pathway is active here.
Class: Environmental Information Processing > Membrane transport

Interactions and regulation (reference wiring, genes placed by orthology):
- Orthophosphate is linked to the complex of BRCON_0057 [pstB] + BRCON_0056 [pstA] + BRCON_0055 [pstC] + BRCON_0054 [pstS] (relation type not given).
- Lipopolysaccharide is linked to the complex of BRCON_1358 [wzt]/BRCON_1879 [wzt]/BRCON_2492 [wzt] + BRCON_2491 [wzm] (relation type not given).
- Alkanesulfonate is linked to the complex of BRCON_0418 [ssuB] + BRCON_0416 [ssuC] + BRCON_0417 [ssuA] (relation type not given).
- L-Cystine is linked to BRCON_1437 [tcyB] (relation type not given).
- Lipoprotein is linked to the complex of BRCON_1082 [lolD] + BRCON_1083 [lolC_E_F] (relation type not given).
- Lipopolysaccharide is linked to the complex of BRCON_0215 [lptB] + BRCON_0853 [lptG] + BRCON_2721 [lptF] (relation type not given).
- Maltose/Maltodextrin is linked to BRCON_2279 [msmX] (relation type not given).
- Galactose oligosaccharide/Cyclomaltodextrin/Maltodextrin is linked to the complex of BRCON_2279 [msmX] + BRCON_1317 [ganQ] + BRCON_1318 [ganP] + BRCON_2835 [cycB] (relation type not given).
- L-Valine/L-Leucine/L-Isoleucine is linked to the complex of BRCON_1148 [livF] + BRCON_1149 [livG] + BRCON_2118 [livM] + BRCON_2119 [livH] + BRCON_0045 [livK] (relation type not given).
- Melibiose/Raffinose/Isomaltotriose is linked to BRCON_2279 [msmX] (relation type not given).
- Mannitol/D-Sorbitol is linked to BRCON_2279 [msmX] (relation type not given).
- Sucrose/Maltose/alpha,alpha-Trehalose is linked to BRCON_2279 [msmX] (relation type not given).
- Cellobiose is linked to BRCON_2279 [msmX] (relation type not given).
- alpha-1,5-L-Arabinobiose/alpha-1,5-L-Arabinotriose/alpha-1,5-L-Arabinotetraose is linked to BRCON_2279 [msmX] (relation type not given).
- Chitobiose is linked to BRCON_2279 [msmX] (relation type not given).
- D-Glucose/D-Mannose is linked to BRCON_2279 [msmX] (relation type not given).
- Adenosine/Inosine/Uridine is linked to the complex of BRCON_0674 [bmpA] + BRCON_0050 [nupC] + BRCON_0233 [nupA] + BRCON_0234 [nupB] (relation type not given).
- Zinc cation is linked to the complex of BRCON_1412 [znuC]/BRCON_2263 [znuC] + BRCON_0112 [znuB] + BRCON_2842 [znuA] (relation type not given).
- Zinc cation/Manganese/Fe2+ is linked to the complex of BRCON_0190 [troB] + BRCON_0192 [troD] + BRCON_0191 [troC] + BRCON_0189 [troA] (relation type not given).
- Cobalt ion is linked to the complex of BRCON_1056 [cbiM] + BRCON_1054 [cbiO] (relation type not given).
- Nickel is linked to the complex of BRCON_1056 [cbiM] + BRCON_1054 [cbiO] (relation type not given).

Genes:
- BRCON_1149: Branched-chain amino acid transport ATP-binding protein LivG [K01995]
- BRCON_1148: Branched-chain amino acid transport ATP-binding protein LivF [K01996]
- BRCON_2119: High-affinity branched-chain amino acid transport system permease protein LivH [K01997]
- BRCON_2118: Branched-chain amino acid transport system permease protein LivM [K01998]
- BRCON_0045: Branched-chain amino acid ABC transporter, amino acid-binding protein [K01999]
- BRCON_1054: cobalt/nickel transport system ATP-binding protein [K02006]
- BRCON_1056: cobalt/nickel transport system permease protein [K02007]
- BRCON_0057: Phosphate transport ATP-binding protein PstB [K02036; EC 7.3.2.1]
- BRCON_0055: phosphate transport system permease protein [K02037]
- BRCON_0056: phosphate transport system permease protein [K02038]
- BRCON_0054: phosphate transport system substrate-binding protein [K02040]
- BRCON_0215: Lipopolysaccharide ABC transporter, ATP-binding protein LptB [K06861; EC 7.5.2.5]
- BRCON_2721: lipopolysaccharide export system permease protein [K07091]
- BRCON_0674: basic membrane protein A and related proteins [K07335]
- BRCON_2491: O-antigen export system permease protein RfbD [K09690]
- BRCON_1358: Teichoic acid export ATP-binding protein TagH [K09691; EC 7.5.2.14]
- BRCON_1879: Teichoic acid export ATP-binding protein TagH [K09691; EC 7.5.2.14]
- BRCON_2492: Teichoic acid export ATP-binding protein TagH [K09691; EC 7.5.2.14]
- BRCON_1083: lipoprotein-releasing system permease protein [K09808]
- BRCON_1082: lipoprotein-releasing system ATP-binding protein [K09810; EC 7.6.2.-]
- BRCON_2842: zinc transport system substrate-binding protein [K09815]
- BRCON_0112: zinc transport system permease protein [K09816]
- BRCON_1412: Zinc ABC transporter, ATP-binding protein ZnuC [K09817; EC 7.2.2.20]
- BRCON_2263: Zinc ABC transporter, ATP-binding protein ZnuC [K09817; EC 7.2.2.20]
- BRCON_1437: L-cystine transport system permease protein [K10009]
- BRCON_2279: multiple sugar transport system ATP-binding protein [K10112; EC 7.5.2.-]
- BRCON_1106: Lipid A export ATP-binding/permease protein MsbA [K11085; EC 7.5.2.6]
- BRCON_0189: manganese/zinc/iron transport system substrate-binding protein [K11707]
- BRCON_0191: manganese/zinc/iron transport system permease protein [K11708]
- BRCON_0192: manganese/zinc/iron transport system permease protein [K11709]
- BRCON_0190: Manganese ABC transporter, ATP-binding protein SitB [K11710; EC 7.2.2.5]
- BRCON_0853: lipopolysaccharide export system permease protein [K11720]
- BRCON_0417: sulfonate transport system substrate-binding protein [K15553]
- BRCON_0416: sulfonate transport system permease protein [K15554]
- BRCON_0418: ABC-type probable sulfate transporter, ATPase component [K15555; EC 7.6.2.14]
- BRCON_2835: arabinogalactan oligomer / maltooligosaccharide transport system substrate-binding protein [K15770]
- BRCON_1318: arabinogalactan oligomer / maltooligosaccharide transport system permease protein [K15771]
- BRCON_1317: arabinogalactan oligomer / maltooligosaccharide transport system permease protein [K15772]
- BRCON_1855: ATP-binding cassette, subfamily B, multidrug efflux pump [K18889]
- BRCON_1129: ATP-binding cassette, subfamily B, multidrug efflux pump [K18890]
- BRCON_0234: general nucleoside transport system permease protein [K23535]
- BRCON_0050: general nucleoside transport system permease protein [K23536]
- BRCON_0233: general nucleoside transport system ATP-binding protein [K23537]
